Organism: Acer truncatum
Source: MapMan bin assignment (PLAZA 5.0)

Genes assigned to this bin (2):
- Atru.chr9.1862
- Atru.chr5.765

MapMan bin: Carbohydrate metabolism > starch metabolism > biosynthesis > starch synthase activities > granule-bound starch (amylose) synthase
Identifier: 3.2.2.4.6
Parent bin: Carbohydrate metabolism > starch metabolism > biosynthesis > starch synthase activities
